Ribosome 30S subunit in Mycobacterium avium sub paratuberculosis K-10

Genome GCF_000007865.1 (Actinomycetota); 20 of 21 orthologous groups present.

- RpsA, Ribosomal protein S1 (COG0539): MAP_RS06730 (WP_003876237.1, 480 aa)
- RpsB, Ribosomal protein S2 (COG0052): MAP_RS15125 (WP_003875093.1, 276 aa)
- RpsC, Ribosomal protein S3 (COG0092): MAP_RS21385 (WP_003873512.1, 280 aa)
- RpsD, Ribosomal protein S4 or related protein (COG0522): MAP_RS21710 (WP_003873444.1, 201 aa)
- RpsE, Ribosomal protein S5 (COG0098): MAP_RS21470 (WP_003873495.1, 224 aa)
- RpsF, Ribosomal protein S6 (COG0360): MAP_RS00350 (WP_003874732.1, 96 aa)
- RpsG, Ribosomal protein S7 (COG0049): MAP_RS21250 (WP_003873540.1, 156 aa)
- RpsH, Ribosomal protein S8 (COG0096): MAP_RS21455 (WP_003873498.1, 132 aa)
- RpsI, Ribosomal protein S9 (COG0103): MAP_RS21780 (WP_085978459.1, 144 aa)
- RpsJ, Ribosomal protein S10 (COG0051): MAP_RS21350 (WP_003873519.1, 101 aa)
- RpsK, Ribosomal protein S11 (COG0100): MAP_RS21705 (WP_003879486.1, 138 aa)
- RpsL, Ribosomal protein S12 (COG0048): MAP_RS21245 (WP_003879423.1, 124 aa)
- RpsM, Ribosomal protein S13 (COG0099): MAP_RS21700 (WP_003873446.1, 124 aa)
- RpsN, Ribosomal protein S14 (COG0199): MAP_RS19310 (WP_003873956.1, 101 aa), MAP_RS21450 (WP_003873499.1, 61 aa)
- RpsO, Ribosomal protein S15P/S13E (COG0184): MAP_RS14800 (WP_003878661.1, 89 aa)
- RpsP, Ribosomal protein S16 (COG0228): MAP_RS15240 (WP_003875069.1, 171 aa)
- RpsQ, Ribosomal protein S17 (COG0186): MAP_RS21400 (WP_003873509.1, 116 aa)
- RpsR, Ribosomal protein S18 (COG0238): MAP_RS00360 (WP_003874730.1, 84 aa), MAP_RS19305 (WP_003873957.1, 88 aa)
- RpsS, Ribosomal protein S19 (COG0185): MAP_RS21375 (WP_003873514.1, 93 aa)
- RpsT, Ribosomal protein S20 (COG0268): MAP_RS11315 (WP_003875905.1, 86 aa)
Not found in this genome: RpsU (COG0828)
